Organism: Thalassovita mediterranea. Proteins placed by automatic annotation (unreviewed entries).

Sub-pathway: succinyl-CoA from propanoyl-CoA
Step 1 of 3: propionyl-CoA carboxylase (EC 6.4.1.3). Genes: accA1_2 (TM5383_03118, A0A0N7M2E4)
  propanoyl-CoA + hydrogencarbonate + ATP = (S)-methylmalonyl-CoA + ADP + phosphate + H(+) [RHEA:23720]

Pathway: propanoyl-CoA degradation (metabolic intermediate metabolism) in Thalassovita mediterranea.
